Organism: Pelodiscus sinensis. Proteins placed by automatic annotation (unreviewed entries).

Member: gluconokinase (EC 2.7.1.12). Genes: ENSPSIG00000003406.1 (K7F6B7)
  D-gluconate + ATP = 6-phospho-D-gluconate + ADP + H(+) [RHEA:19433]

Pathway: D-gluconate degradation (carbohydrate acid metabolism) in Pelodiscus sinensis.
